One subsystem of EMBL GEMs Bacillus abyssalis DSM 25875, a genome-scale metabolic model of Bacillus abyssalis DSM 25875: 3 reactions and 3 genes.
The model file names no subsystems; reactions are grouped by the subsystem or pathway that their identifiers have in BiGG, VMH, KEGG or MetaCyc, so a group may be only a fragment of its pathway.

1. Butyrate kinase, EC 2.7.2.7
   ATP + Butyrate (n-C4:0) → ADP + Butanoyl phosphate  (cytosol)
   Genes: WP_078413705.1

2. Phosphate butyryltransferase, EC 2.3.1.19
   Butanoyl-CoA + Phosphate ⇌ CoA + Butanoyl phosphate  (cytosol)
   Genes: WP_078414460.1

3. HCO3 equilibration reaction, EC 4.2.1.1
   CO2 + H2O ⇌ H+ + Bicarbonate  (cytosol)
   Genes: WP_078412443.1 (can also be spontaneous)

Genes: WP_078413705.1, WP_078412443.1, WP_078414460.1

Subsystem: Butanoate metabolism